EMBL GEMs Lactobacillus diolivorans DSM 14421: Starch and sucrose metabolism
Organism: Lactobacillus diolivorans DSM 14421
4 reactions and 4 genes.
The model file names no subsystems; reactions are grouped by the subsystem or pathway that their identifiers have in BiGG, VMH, KEGG or MetaCyc, so a group may be only a fragment of its pathway.

1. Beta-glucosidase, EC 3.2.1.74
   H2O + Cellobiose -> 2 D-Glucose  (cytosol)
   Genes: WP_057864212.1

2. Beta-glucoside kinase
   ATP + H2O + Cellobiose -> ADP + D-Glucose 6-phosphate + D-Glucose + H+  (cytosol)
   Genes: WP_057865229.1

3. Alpha glucosidase, EC 3.2.1.20
   H2O + Maltose -> 2 D-Glucose  (cytosol)
   Genes: WP_057864855.1

4. Maltose phosphorylase, EC 2.4.1.8
   Maltose + Phosphate -> D-Glucose + Beta D Glucose 1 phosphate  (cytosol)
   Genes: WP_057864342.1

Genes: WP_057864212.1, WP_057865229.1, WP_057864855.1, WP_057864342.1